Inorganic Ion Transport and Metabolism in Microbulbifer mangrovi DD 13
Subsystem of EMBL GEMs Microbulbifer mangrovi DD 13, a genome-scale metabolic model of Microbulbifer mangrovi DD 13. It holds 34 reactions and 25 genes.
The model file names no subsystems; reactions are grouped by the subsystem or pathway that their identifiers have in BiGG, VMH, KEGG or MetaCyc, so a group may be only a fragment of its pathway.

- Arsenate + 2 Reduced glutathione => Arsenite + Oxidized glutathione + H2O in the cytosol. Arsenate reductase (EC 1.20.4.1), encoded by WP_078084599.1.
- Calcium [cytosol] + Sodium [periplasm] <=> Sodium [cytosol] + Calcium [periplasm]. Calcium / sodium antiporter (1:1), encoded by WP_078083571.1.
- H+ [cytosol] + 2 Chloride [periplasm] => 2 Chloride [cytosol] + H+ [periplasm]. Chloride transport out via proton antiport (2:1) (periplasm), encoded by WP_078083192.1.
- 4 Cu+ + 4 H+ + O2 => 4 Cu2+ + 2 H2O in the periplasm. Cuprous Oxidase (Cu+1) (EC 1.16.3), encoded by WP_078083826.1.
- Reduced FMN + Methanesulfonate + O2 => Formaldehyde + FMN + H+ + H2O + Sulfite in the cytosol. FMNH2-dependent monooxygenase (methanesulfonate) (EC 1.14.14.5), no gene assigned.
- ATP [cytosol] + H2O [cytosol] + Fe2+ [periplasm] => ADP [cytosol] + Fe2+ [cytosol] + H+ [cytosol] + Phosphate [cytosol]. Iron (II) transport via ABC system (periplasm), encoded by WP_078085385.1.
- Fe2+ [periplasm] + H+ [periplasm] => Fe2+ [cytosol] + H+ [cytosol]. Iron (II) transport in via proton symport (periplasm), encoded by WP_078084442.1.
- ATP [cytosol] + H2O [cytosol] + Fe-enterobactin [periplasm] => ADP [cytosol] + Fe-enterobactin [cytosol] + H+ [cytosol] + Phosphate [cytosol]. Fe-enterobactin transport via ABC system (periplasm) (EC 3.6.3.34), no gene assigned.
- FADH2 + 2 Fe-enterobactin => 2 Enterochelin + FAD + 2 Fe2+ + 2 H+ in the cytosol. Fe-enterobactin reduction (Fe(III)-unloading), no gene assigned.
- Enterochelin [periplasm] + H+ [periplasm] => H+ [cytosol] + Enterochelin [extracellular space]. Enterochelin transport (secretion periplasm), encoded by WP_078084544.1.
- 4 Fe2+ + 4 H+ + O2 => 4 Fe3+ + 2 H2O in the periplasm. Ferroxidase (EC 1.16.3.1), encoded by WP_078083826.1.
- Magnesium [periplasm] => Magnesium [cytosol]. Magnesium (+2) transport in via diffusion, encoded by WP_078084901.1.
- ATP [cytosol] + H2O [cytosol] + Magnesium [periplasm] => ADP [cytosol] + H+ [cytosol] + Magnesium [cytosol] + Phosphate [cytosol]. Magnesium (Mg+2) ABC transporter (ubtake, periplasm) (EC 3.6.3.2), encoded by WP_078085729.1.
- Mn2+ [cytosol] + H+ [periplasm] => H+ [cytosol] + Mn2+ [periplasm]. Manganese (Mn+2) transport out via proton antiport (periplasm), encoded by WP_078084180.1.
- ATP [cytosol] + H2O [cytosol] + Molybdate [periplasm] => ADP [cytosol] + H+ [cytosol] + Molybdate [cytosol] + Phosphate [cytosol]. Molybdate transport via ABC system (periplasm) (EC 3.6.3.29), encoded by (WP_078085104.1 and WP_078085125.1) or (WP_078085103.1 and WP_078085104.1 and WP_078085125.1).
- 2 Sodium [cytosol] + 3 H+ [periplasm] => 3 H+ [cytosol] + 2 Sodium [periplasm]. Sodium proton antiporter (H:NA is 1.5) (periplasm), encoded by WP_078084100.1.
- Sodium [cytosol] + H+ [periplasm] => H+ [cytosol] + Sodium [periplasm]. Sodium transport out via proton antiport (cytoplasm to periplasm), encoded by WP_078082882.1 or WP_078083708.1 or WP_078084581.1.
- Ammonium [periplasm] <=> Ammonium [cytosol]. Ammonia reversible transport (periplasm), spontaneous (no gene).
- H+ [periplasm] + Nitrite [periplasm] <=> H+ [cytosol] + Nitrite [cytosol]. Nitrite transport in via proton symport, reversible (periplasm), encoded by WP_078085426.1.
- O2 [periplasm] <=> O2 [cytosol]. O2 transport via diffusion (periplasm), spontaneous (no gene).
- ATP [cytosol] + H2O [cytosol] + Salmochelin-S4-Fe-III [periplasm] => ADP [cytosol] + H+ [cytosol] + Phosphate [cytosol] + Salmochelin-S4-Fe-III [cytosol]. Salmochelin S4 Fe III transport via ABC system periplasm, no gene assigned.
- FADH2 + 2 Salmochelin-S4-Fe-III => FAD + 2 Fe2+ + 2 H+ + 2 Salmochelin-S4 in the cytosol. Salmochelin S4 Fe III reduction Fe III unloading, no gene assigned.
- H+ [periplasm] + Salmochelin-S4 [periplasm] => H+ [cytosol] + Salmochelin-S4 [extracellular space]. Salmochelin S4 transport secretion periplasm, no gene assigned.
- ATP [cytosol] + H2O [cytosol] + Sulfate [periplasm] => ADP [cytosol] + H+ [cytosol] + Phosphate [cytosol] + Sulfate [cytosol]. Sulfate transport via ABC system (periplasm) (EC 3.6.3.25), encoded by WP_078085103.1 and WP_078085104.1 and WP_078085125.1.
- Cadmium [cytosol] + H+ [periplasm] => H+ [cytosol] + Cadmium [periplasm]. Cadmium (Cd+2) transport out via proton antiport (periplasm), encoded by WP_078084180.1.
- Cadmium [periplasm] => Cadmium [cytosol]. Cadmium (+2) transport in via permease (no H+), no gene assigned.
- Co2+ [cytosol] + H+ [periplasm] => H+ [cytosol] + Co2+ [periplasm]. Cobalt (Co+2) transport out via proton antiport (periplasm), encoded by WP_078084180.1.
- Co2+ [periplasm] => Co2+ [cytosol]. Cobalt transport in via permease (no H+), encoded by WP_078084901.1.
- H+ [periplasm] + Potassium [periplasm] => H+ [cytosol] + Potassium [cytosol]. Potassium transport in via proton symport (periplasm), encoded by WP_078085391.1 or (WP_078085391.1 and WP_078085392.1).
- Potassium [cytosol] + H+ [periplasm] => H+ [cytosol] + Potassium [periplasm]. Potassium transport out via proton antiport (periplasm), encoded by WP_078083708.1 or WP_078083716.1 or WP_078085927.1.
- Nickel [cytosol] + H+ [periplasm] => H+ [cytosol] + Nickel [periplasm]. Nickle (Ni+2) transport out via proton antiport (periplasm), encoded by WP_078084180.1.
- Nickel [periplasm] => Nickel [cytosol]. Nickel (+2) transport in via permease (no H+), encoded by WP_078084901.1.
- Zinc [cytosol] + H+ [periplasm] => H+ [cytosol] + Zinc [periplasm]. Zinc (Zn+2) transport out via proton antiport (periplasm), encoded by WP_078084180.1.
- ATP [cytosol] + H2O [cytosol] + Zinc [periplasm] => ADP [cytosol] + H+ [cytosol] + Phosphate [cytosol] + Zinc [cytosol]. Zinc (Zn+2) transport via ABC system (periplasm) (EC 3.6.3.5), encoded by WP_078084148.1 and WP_078084149.1 and WP_078084171.1.

Genes: WP_078084599.1, WP_078083571.1, WP_078084180.1, WP_078083192.1, WP_078084901.1, WP_078083826.1, WP_078085385.1, WP_078084442.1, WP_078084544.1, WP_078085391.1, WP_078085392.1, WP_078083708.1, WP_078083716.1, WP_078085927.1, WP_078085729.1, WP_078085104.1, WP_078085125.1, WP_078085103.1, WP_078084100.1, WP_078082882.1, WP_078084581.1, WP_078085426.1, WP_078084148.1, WP_078084149.1, WP_078084171.1